Organism: Loxia curvirostra. Proteins placed by automatic annotation (unreviewed entries).

Member: molybdopterin molybdotransferase (EC 2.10.1.1); molybdopterin adenylyltransferase (EC 2.7.7.75). Genes: Gphn (LOXCUR_R12483, A0A7K7IN36)
  adenylyl-molybdopterin + molybdate = Mo-molybdopterin + AMP + H(+) [RHEA:35047]
  molybdopterin + ATP + H(+) = adenylyl-molybdopterin + diphosphate [RHEA:31331]
Other members. Genes: Mocs1_0 (LOXCUR_R14994, A0A7K7I654), Mocs2_1 (LOXCUR_R15773, A0A7K7IPM7)

Pathway: molybdopterin biosynthesis (cofactor biosynthesis) in Loxia curvirostra.
